# DNA damage response > base excision repair (BER) > bifunctional glycosylase-lyase and endonuclease (NTH)

Organism: Lotus japonicus
Source: MapMan bin assignment (PLAZA 5.0)

Genes assigned to this bin (2):
- Lj3g0009399
- Lj3g0017360

Identifier: 14.5.11
Parent bin: DNA damage response > base excision repair (BER)
